Organism: Tarenaya hassleriana
Source: MapMan bin assignment (PLAZA 5.0)

Genes assigned to this bin (1):
- THA.LOC104799365

MapMan bin: Redox homeostasis > glutathione-based redox regulation > glutathione degradation > deaminated-glutathione amidase
Identifier: 10.3.2.3
Parent bin: Redox homeostasis > glutathione-based redox regulation > glutathione degradation
